DAG1 glycosylations

Organism: Mus musculus
Source: Reactome R-MMU-8931838; GO: protein O-linked glycosylation (GO:0006493)

Inferred computationally, by protein orthology, from the curated human pathway; names of forms and residue numbers follow that pathway's proteins.

References, PMID: 23329833, 24786756, 22549772, 25381372, 24318691, 30643095, 23776380

Part of: O-linked glycosylation
Contains the pathways:
- DAG1 core M2 glycosylations
- Matriglycan biosynthesis on DAG1
- DAG1 core M1 glycosylations
- DAG1 core M3 glycosylations

Members (sub-pathways included) (18): B3galnt2, B4gat1, Chst10, Crppa, Dag1, Fkrp, Fktn, Large1, Large2, Mgat5b, Pomgnt1, Pomgnt2, Pomk, Pomt1, Pomt2, Rxylt1, Slc35a1, Slc35a4